Photosynthesis > calvin cycle > ribulose-1,5-bisphosphat carboxylase/oxygenase (RuBisCo) activity > RuBisCo regulation > rbcL-mRNA stability factor (MRL1)
Magnolia biondii, MapMan bin assignment (PLAZA 5.0)

Identifier: 1.2.1.3.5
Parent bin: Photosynthesis > calvin cycle > ribulose-1,5-bisphosphat carboxylase/oxygenase (RuBisCo) activity > RuBisCo regulation

Genes assigned to this bin (1):
- MBI09_g26149_MAGBIO
